# Toluene degradation - Tunicatimonas pelagia
KEGG pathway tpel00623
Organism: Tunicatimonas pelagia (Prokaryotes > Bacteria > Bacteroidota > Tunicatimonas)
Derived from the reference map by orthology, which does not show that the pathway is active here.
Class: Metabolism > Xenobiotics biodegradation and metabolism

## Reactions
- 3-Chloro-2-methyldienelactone => 3-Chloro-2-methylmaleylacetate. 3-Chloro-2-methyldienelactone + H2O <=> 3-Chloro-2-methylmaleylacetate (R09220, EC 3.1.1.45). Catalysed by carboxymethylenebutenolidase: P0M28_09325.
- 2-Chloro-5-methyl-cis-dienelactone => 2-Chloro-5-methylmaleylacetate. 2-Chloro-5-methyl-cis-dienelactone + H2O <=> 2-Chloro-5-methylmaleylacetate (R09222, EC 3.1.1.45). Catalysed by carboxymethylenebutenolidase: P0M28_09325.
